Coenzyme A biosynthesis in Celeribacter neptunius

Class: Cofactor biosynthesis. Proteins placed by automatic annotation (unreviewed entries).

Sub-pathway: CoA from (R)-pantothenate
Step 1 of 5: pantothenate kinase (EC 2.7.1.33). Genes: coaX (SAMN04487991_0299, A0A1I3JBF2)
  (R)-pantothenate + ATP = (R)-4'-phosphopantothenate + ADP + H(+) [RHEA:16373]
Step 3 of 5: phosphopantothenoylcysteine decarboxylase (EC 4.1.1.36); phosphopantothenate--cysteine ligase (CTP) (EC 6.3.2.5). Genes: coaBC (SAMN04487991_1818, A0A1I3QHL9)
  N-[(R)-4-phosphopantothenoyl]-L-cysteine + H(+) = (R)-4'-phosphopantetheine + CO2 [RHEA:16793]
  (R)-4'-phosphopantothenate + L-cysteine + CTP = N-[(R)-4-phosphopantothenoyl]-L-cysteine + CMP + diphosphate + H(+) [RHEA:19397]
Step 4 of 5: pantetheine-phosphate adenylyltransferase (EC 2.7.7.3). Genes: coaD (SAMN04487991_0372, A0A1I3JJF5)
  (R)-4'-phosphopantetheine + ATP + H(+) = 3'-dephospho-CoA + diphosphate [RHEA:19801]
Step 5 of 5: dephospho-CoA kinase (EC 2.7.1.24). Genes: coaE (SAMN04487991_2477, A0A1I3SI44)
  3'-dephospho-CoA + ATP = ADP + CoA + H(+) [RHEA:18245]
